Organism: Homo sapiens
Evidence: text mining, prediction, high-throughput screens or automatic expansion of pathway diagrams; not curated as such by hand

Text-mined or predicted regulation:
- Transcription factors without a cited paper, each regulates transcription of [this gene product]: E2F4, ETS1, FOS, GATA2, GATA3 [PAZAR, DoRothEA confidence D]; JUN, SETDB1 [ENCODE-proximal]; ZNF274 [ReMap, DoRothEA confidence D]

Target: ZNF669
Identifier: Q96BR6
Protein name: Zinc finger protein 669